Organism: Capsicum annuum
Source: MapMan bin assignment (PLAZA 5.0)

Genes assigned to this bin (3):
- CAN.G1330.1
- CAN.G229.20
- CAN.G694.88

MapMan bin: Protein modification > glycosylation > N-linked glycosylation > oligosaccharyl transferase (OST) complex > component OST1
Identifier: 18.1.1.5.1
Parent bin: Protein modification > glycosylation > N-linked glycosylation > oligosaccharyl transferase (OST) complex
